Organism: Acetivibrio mesophilus. Proteins placed by automatic annotation (unreviewed entries).

Member: tRNA-guanosine(34) preQ1 transglycosylase (EC 2.4.2.29). Genes: tgt (EFD62_05590, A0A4V1K2C3)
  7-aminomethyl-7-carbaguanine + guanosine(34) in tRNA = 7-aminomethyl-7-carbaguanosine(34) in tRNA + guanine [RHEA:24104]
Member: S-adenosylmethionine:tRNA ribosyltransferase-isomerase (EC 2.4.99.17). Genes: queA (EFD62_05595, A0A4Q0I647)
  7-aminomethyl-7-carbaguanosine(34) in tRNA + S-adenosyl-L-methionine = epoxyqueuosine(34) in tRNA + adenine + L-methionine + 2 H(+) [RHEA:32155]
Member: epoxyqueuosine reductase (EC 1.17.99.6). Genes: queH (EFD62_13450, A0A4Q0I1X9)
  epoxyqueuosine(34) in tRNA + AH2 = queuosine(34) in tRNA + A + H2O [RHEA:32159]

Pathway: tRNA-queuosine biosynthesis (trna modification) in Acetivibrio mesophilus.
